A KEGG organism pathway
Organism: Tenacibaculum polynesiense (Prokaryotes > Bacteria > Bacteroidota > Tenacibaculum)
The steps and any description are KEGG's general ones. This genome's genes are matched to them by orthology.
Only part of this genome's gene assignments is listed here.

Reaction sequence 1 (genes listed for only part of it)
(1) L-Methionine => S-Adenosyl-L-methionine. Orthophosphate + Diphosphate + S-Adenosyl-L-methionine <=> ATP + L-Methionine + H2O (R00177, EC 2.5.1.6). Catalysed by S-adenosylmethionine synthetase: metK (T19A14A_0932).
(2) S-Adenosyl-L-methionine => S-Adenosyl-L-homocysteine. Reaction R04858.
(3) S-Adenosyl-L-homocysteine => L-Homocysteine. S-Adenosyl-L-homocysteine + H2O <=> Adenosine + L-Homocysteine (R00192, EC 3.13.2.1). Catalysed by adenosylhomocysteinase: ahcY (T19A14A_3480).
(4) L-Serine + L-Homocysteine => L-Cystathionine. L-Serine + L-Homocysteine <=> L-Cystathionine + H2O (R01290, EC 4.2.1.22). Catalysed by cystathionine beta-synthase: T19A14A_2373, T19A14A_2387.

Further reactions
* 4-Phospho-L-aspartate => L-Aspartate 4-semialdehyde. L-Aspartate 4-semialdehyde + Orthophosphate + NADP+ <=> 4-Phospho-L-aspartate + NADPH + H+ (R02291, EC 1.2.1.11). Catalysed by aspartate-semialdehyde dehydrogenase: asd (T19A14A_3654).
* L-Homoserine => O-Phospho-L-homoserine. ATP + L-Homoserine <=> ADP + O-Phospho-L-homoserine (R01771, EC 2.7.1.39). Catalysed by homoserine kinase: thrB (T19A14A_0904).
* L-Cystathionine => L-Homocysteine. L-Cystathionine + H2O <=> L-Homocysteine + Ammonia + Pyruvate (R01286, EC 4.4.1.13). Catalysed by cysteine-S-conjugate beta-lyase: T19A14A_1355.
* L-Homocysteine => L-Methionine. 5-Methyltetrahydrofolate + L-Homocysteine <=> Tetrahydrofolate + L-Methionine (R00946, EC 2.1.1.13). Catalysed by 5-methyltetrahydrofolate--homocysteine methyltransferase: metHb (T19A14A_0915).
* L-Methionine => Methanethiol. L-Methionine + H2O <=> Methanethiol + Ammonia + 2-Oxobutanoate (R00654, EC 4.4.1.11). Catalysed by methionine-gamma-lyase: T19A14A_3408.
* Methanethiol => L-Methionine. O-Acetyl-L-homoserine + Methanethiol <=> L-Methionine + Acetate (R00651, EC 2.5.1.49). Catalysed by O-acetylhomoserine (thiol)-lyase: metY (T19A14A_0931).
* O-Acetyl-L-homoserine => L-Homocysteine. O-Acetyl-L-homoserine + Hydrogen sulfide <=> L-Homocysteine + Acetate (R01287, EC 2.5.1.49). Catalysed by O-acetylhomoserine (thiol)-lyase: metY.
* O-Acetyl-L-homoserine => L-Homocysteine. O-Acetyl-L-homoserine + Thiosulfate + Thioredoxin + H+ <=> L-Homocysteine + Sulfite + Thioredoxin disulfide + Acetate (R02026). Catalysed by O-acetylhomoserine (thiol)-lyase: metY.
* O-Succinyl-L-homoserine => L-Homocysteine. O-Succinyl-L-homoserine + Hydrogen sulfide <=> L-Homocysteine + Succinate (R01288, EC 2.5.1.-). Catalysed by O-succinylhomoserine sulfhydrylase: metZ (T19A14A_0929).
* L-Cysteine <=> Pyruvate. L-Cysteine + H2O <=> Hydrogen sulfide + Pyruvate + Ammonia (R00782, EC 4.4.1.13). Catalysed by cysteine-S-conjugate beta-lyase: T19A14A_1355.
* 3-Sulfino-L-alanine => 3-Sulfinylpyruvate. 3-Sulfino-L-alanine + 2-Oxoglutarate <=> 3-Sulfinylpyruvate + L-Glutamate (R02619, EC 2.6.1.1). Catalysed by aspartate aminotransferase: T19A14A_0390.
* L-Cysteine <=> Mercaptopyruvate. L-Cysteine + 2-Oxoglutarate <=> Mercaptopyruvate + Glutamate (R00896, EC 2.6.1.1). Catalysed by aspartate aminotransferase: T19A14A_0390.
* L-Cysteate <=> 3-Sulfopyruvate. L-Cysteate + 2-Oxoglutarate <=> 3-Sulfopyruvate + L-Glutamate (R02433, EC 2.6.1.1). Catalysed by aspartate aminotransferase: T19A14A_0390.
* L-Cysteine <=> D-Cysteine (R00903, EC 5.1.1.10). Catalysed by amino-acid racemase: ygeA (T19A14A_2323).
* L-Cystine => Thiocysteine. L-Cystine + H2O <=> Pyruvate + Ammonia + Thiocysteine (R02408, EC 4.4.1.13). Catalysed by cysteine-S-conjugate beta-lyase: T19A14A_1355.
* O-Phospho-L-serine <=> 3-Phosphonooxypyruvate. O-Phospho-L-serine + 2-Oxoglutarate <=> 3-Phosphonooxypyruvate + L-Glutamate (R04173, EC 2.6.1.52). Catalysed by phosphoserine aminotransferase: serC (T19A14A_2217).
* O-Acetyl-L-serine => S-Sulfo-L-cysteine. O-Acetyl-L-serine + Thiosulfate <=> S-Sulfo-L-cysteine + Acetate (R03132, EC 2.5.1.144). Catalysed by S-sulfo-L-cysteine synthase (O-acetyl-L-serine-dependent): cysM (T19A14A_0917).
* (2R)-3-Sulfolactate <=> 3-Sulfopyruvate. (2R)-3-Sulfolactate + NAD+ <=> 3-Sulfopyruvate + NADH + H+ (R07136, EC 1.1.1.37). Catalysed by malate dehydrogenase: mdh (T19A14A_3093).

This pathway is Cysteine and methionine metabolism - Tenacibaculum polynesiense.
KEGG pathway tpoy00270
Class: Metabolism > Amino acid metabolism

Cysteine and methionine are sulfur-containing amino acids. Cysteine is synthesized from serine through different pathways in different organism groups. In bacteria and plants, cysteine is converted from serine (via acetylserine) by transfer of hydrogen sulfide. In animals, methionine-derived homocysteine is used as sulfur source and its condensation product with serine (cystathionine) is converted to cysteine. Cysteine is metabolized to pyruvate in multiple routes. Methionine is an essential amino acid, which animals cannot synthesize. In bacteria and plants, methionine is synthesized from aspartate. S-Adenosylmethionine (SAM), synthesized from methionine and ATP, is a methyl group donor in many important transfer reactions including DNA methylation for regulation of gene expression. SAM may also be used to regenerate methionine in the methionine salvage pathway.
